AGORA2 Eggerthella lenta 14A: Sulfur metabolism
Organism: Eggerthella lenta 14A
3 reactions and 10 genes.

1. S-Methyl-3-phospho-1-thio-D-glycerate phosphohydrolase
   H2O + S-Methyl-3-phospho-1-thio-D-glycerate ⇌ H+ + S-Methyl-1-thio-D-glycerate + phosphate  (cytosol)
   Genes: Eggerthella_lenta_14A.CDS.3445 or Eggerthella_lenta_14A.CDS.3445_CDS

2. Thioredoxin reductase (EC 1.8.1.9)
   H+ + NADPH + Oxidized thioredoxin ⇌ NADP+ + Reduced thioredoxin  (cytosol)
   Genes: Eggerthella_lenta_14A.CDS.765 or Eggerthella_lenta_14A.CDS.765_CDS

3. Thiosulfate thiol sulfurtransferase
   2 Reduced glutathione + thiosulfate(2-) ⇌ Oxidized glutathione + Hydrogen sulfide + Sulfite  (cytosol)
   Genes: Eggerthella_lenta_14A.CDS.1733_CDS or Eggerthella_lenta_14A.CDS.1733 or Eggerthella_lenta_14A.CDS.2973_CDS or Eggerthella_lenta_14A.CDS.2973 or Eggerthella_lenta_14A.CDS.160 or Eggerthella_lenta_14A.CDS.160_CDS

Genes: Eggerthella_lenta_14A.CDS.3445, Eggerthella_lenta_14A.CDS.3445_CDS, Eggerthella_lenta_14A.CDS.765, Eggerthella_lenta_14A.CDS.765_CDS, Eggerthella_lenta_14A.CDS.1733_CDS, Eggerthella_lenta_14A.CDS.1733, Eggerthella_lenta_14A.CDS.2973_CDS, Eggerthella_lenta_14A.CDS.2973, Eggerthella_lenta_14A.CDS.160, Eggerthella_lenta_14A.CDS.160_CDS